A KEGG organism pathway
Organism: Verrucomicrobium sp. GAS474 (Prokaryotes > Bacteria > Verrucomicrobiota > Verrucomicrobium)
Derived from the reference map by orthology, which does not show that the pathway is active here.

## Reaction sequence 1 (genes listed for only part of it)
1) D-Glyceraldehyde 3-phosphate + Pyruvate <=> 1-Deoxy-D-xylulose 5-phosphate. Pyruvate + D-Glyceraldehyde 3-phosphate <=> 1-Deoxy-D-xylulose 5-phosphate + CO2 (R05636, EC 2.2.1.7). Catalysed by 1-deoxy-D-xylulose-5-phosphate synthase: SAMN05444156_0759.
2) 1-Deoxy-D-xylulose 5-phosphate => 2-C-Methyl-D-erythritol 4-phosphate. 2-C-Methyl-D-erythritol 4-phosphate + NADP+ <=> 1-Deoxy-D-xylulose 5-phosphate + NADPH + H+ (R05688, EC 1.1.1.267). Catalysed by 1-deoxy-D-xylulose-5-phosphate reductoisomerase: SAMN05444156_2805.
3) 2-C-Methyl-D-erythritol 4-phosphate => 4-(Cytidine 5'-diphospho)-2-C-methyl-D-erythritol. 2-C-Methyl-D-erythritol 4-phosphate + CTP <=> 4-(Cytidine 5'-diphospho)-2-C-methyl-D-erythritol + Diphosphate (R05633, EC 2.7.7.60). Catalysed by 2-C-methyl-D-erythritol 4-phosphate cytidylyltransferase: SAMN05444156_1651.
4) 4-(Cytidine 5'-diphospho)-2-C-methyl-D-erythritol => 2-Phospho-4-(cytidine 5'-diphospho)-2-C-methyl-D-erythritol. 4-(Cytidine 5'-diphospho)-2-C-methyl-D-erythritol + ATP <=> 2-Phospho-4-(cytidine 5'-diphospho)-2-C-methyl-D-erythritol + ADP (R05634, EC 2.7.1.148). Catalysed by 4-diphosphocytidyl-2-C-methyl-D-erythritol kinase: SAMN05444156_2704.
5) 2-Phospho-4-(cytidine 5'-diphospho)-2-C-methyl-D-erythritol => 2-C-Methyl-D-erythritol 2,4-cyclodiphosphate. 2-Phospho-4-(cytidine 5'-diphospho)-2-C-methyl-D-erythritol <=> 2-C-Methyl-D-erythritol 2,4-cyclodiphosphate + CMP (R05637, EC 4.6.1.12). Catalysed by 2-C-methyl-D-erythritol 2,4-cyclodiphosphate synthase: SAMN05444156_2404.
6) 2-C-Methyl-D-erythritol 2,4-cyclodiphosphate => 1-Hydroxy-2-methyl-2-butenyl 4-diphosphate. 2-C-Methyl-D-erythritol 2,4-cyclodiphosphate + 2 Reduced ferredoxin <=> 1-Hydroxy-2-methyl-2-butenyl 4-diphosphate + H2O + 2 Oxidized ferredoxin (R08689, EC 1.17.7.1). Catalysed by (E)-4-hydroxy-3-methylbut-2-enyl-diphosphate synthase: SAMN05444156_2803. Alternatively: 1-Hydroxy-2-methyl-2-butenyl 4-diphosphate + H2O + Oxidized flavodoxin <=> 2-C-Methyl-D-erythritol 2,4-cyclodiphosphate + Reduced flavodoxin (R10859, EC 1.17.7.3). Catalysed by (E)-4-hydroxy-3-methylbut-2-enyl-diphosphate synthase: SAMN05444156_2803.
7) 1-Hydroxy-2-methyl-2-butenyl 4-diphosphate => Isopentenyl diphosphate. 1-Hydroxy-2-methyl-2-butenyl 4-diphosphate + 2 Reduced ferredoxin + 2 H+ <=> Isopentenyl diphosphate + 2 Oxidized ferredoxin + H2O (R05884, EC 1.17.7.4). Catalysed by 4-hydroxy-3-methylbut-2-en-1-yl diphosphate reductase: SAMN05444156_2675.
8) Isopentenyl diphosphate <=> Dimethylallyl diphosphate. Reaction R01123. No gene is listed for this step.

## Reaction sequence 2
1) Dimethylallyl diphosphate + Isopentenyl diphosphate => Geranyl diphosphate. Dimethylallyl diphosphate + Isopentenyl diphosphate <=> Diphosphate + Geranyl diphosphate (R01658, EC 2.5.1.1). Catalysed by geranylgeranyl diphosphate synthase, type I: SAMN05444156_1236; geranylgeranyl diphosphate synthase, type II: SAMN05444156_2783.
2) Geranyl diphosphate + Isopentenyl diphosphate => trans,trans-Farnesyl diphosphate. Geranyl diphosphate + Isopentenyl diphosphate <=> Diphosphate + trans,trans-Farnesyl diphosphate (R02003, EC 2.5.1.10). Catalysed by geranylgeranyl diphosphate synthase, type I: SAMN05444156_1236; geranylgeranyl diphosphate synthase, type II: SAMN05444156_2783.
3) trans,trans-Farnesyl diphosphate + Isopentenyl diphosphate => Geranylgeranyl diphosphate. trans,trans-Farnesyl diphosphate + Isopentenyl diphosphate <=> Diphosphate + Geranylgeranyl diphosphate (R02061, EC 2.5.1.29). Catalysed by geranylgeranyl diphosphate synthase, type I: SAMN05444156_1236; geranylgeranyl diphosphate synthase, type II: SAMN05444156_2783.

## Further reactions
- Acetyl-CoA <=> Acetoacetyl-CoA. 2 Acetyl-CoA <=> CoA + Acetoacetyl-CoA (R00238, EC 2.3.1.9). Catalysed by acetyl-CoA C-acetyltransferase: SAMN05444156_3130.
- trans-Anhydromevalonate 5-phosphate => Isopentenyl phosphate. trans-Anhydromevalonate 5-phosphate <=> Isopentenyl phosphate + CO2 (R12895, EC 4.1.1.126). Catalysed by flavin prenyltransferase: SAMN05444156_3062.
- 1-Hydroxy-2-methyl-2-butenyl 4-diphosphate => Dimethylallyl diphosphate. Dimethylallyl diphosphate + 2 Oxidized ferredoxin + H2O <=> 1-Hydroxy-2-methyl-2-butenyl 4-diphosphate + 2 Reduced ferredoxin + 2 H+ (R08210, EC 1.17.7.4). Catalysed by 4-hydroxy-3-methylbut-2-en-1-yl diphosphate reductase: SAMN05444156_2675.
- trans,trans-Farnesyl diphosphate => di-trans,poly-cis-Undecaprenyl diphosphate. trans,trans-Farnesyl diphosphate + 8 Isopentenyl diphosphate <=> di-trans,poly-cis-Undecaprenyl diphosphate + 8 Diphosphate (R06447, EC 2.5.1.31). Catalysed by undecaprenyl diphosphate synthase: SAMN05444156_2807.
- trans,trans-Farnesyl diphosphate => all-trans-Heptaprenyl diphosphate. trans,trans-Farnesyl diphosphate + 4 Isopentenyl diphosphate <=> all-trans-Heptaprenyl diphosphate + 4 Diphosphate (R09247, EC 2.5.1.30). Catalysed by heptaprenyl diphosphate synthase component 2: SAMN05444156_1482.

## Compounds on the reference map, across all species
Pyruvate; Acetyl-CoA; D-Glyceraldehyde 3-phosphate; Isopentenyl diphosphate; Dimethylallyl diphosphate; Acetoacetyl-CoA; Geranyl diphosphate; Geranylgeranyl diphosphate; (S)-3-Hydroxy-3-methylglutaryl-CoA; (R)-Mevalonate; trans,trans-Farnesyl diphosphate; (R)-5-Phosphomevalonate; (2E,6E)-Farnesol; (R)-5-Diphosphomevalonate; all-trans-Hexaprenyl diphosphate; cis-1,4-Polyisoprene; 2-trans,6-trans-Farnesal; all-trans-Nonaprenyl diphosphate; all-trans-Octaprenyl diphosphate; all-trans-Heptaprenyl diphosphate; Protein C-terminal S-farnesyl-L-cysteine; di-trans,poly-cis-Undecaprenyl diphosphate; Protein C-terminal S-farnesyl-L-cysteine methyl ester; Phytyl diphosphate; ditrans,polycis-Polyprenyl diphosphate; Polyprenol; 2-C-Methyl-D-erythritol 4-phosphate; 4-(Cytidine 5'-diphospho)-2-C-methyl-D-erythritol; 2-Phospho-4-(cytidine 5'-diphospho)-2-C-methyl-D-erythritol; 1-Deoxy-D-xylulose 5-phosphate; 2-C-Methyl-D-erythritol 2,4-cyclodiphosphate; 1-Hydroxy-2-methyl-2-butenyl 4-diphosphate; Isoprene; 2-cis,6-trans-Farnesyl diphosphate; all-trans-Decaprenyl diphosphate; trans,octacis-Decaprenyl diphosphate; Farnesylcysteine; 2-cis,6-cis-Farnesyl diphosphate; tritrans,heptacis-Undecaprenyl diphosphate; trans,polycis-Polyprenyl diphosphate; S-Farnesyl protein; trans,trans-Farnesyl phosphate; Isopentenyl phosphate; (R)-Mevalonate 3-phosphate; (R)-Mevalonate 3,5-bisphosphate; trans-Anhydromevalonate 5-phosphate

This pathway is Terpenoid backbone biosynthesis - Verrucomicrobium sp. GAS474.
KEGG pathway veg00900
Class: Metabolism > Metabolism of terpenoids and polyketides

Terpenoids, also known as isoprenoids, are a large class of natural products consisting of isoprene (C5) units. There are two biosynthetic pathways, the mevalonate pathway and the non-mevalonate pathway or the MEP/DOXP pathway, for the terpenoid building blocks: isopentenyl diphosphate (IPP) and dimethylallyl diphosphate (DMAPP). The action of prenyltransferases then generates higher-order building blocks: geranyl diphosphate (GPP), farsenyl diphosphate (FPP), and geranylgeranyl diphosphate (GGPP), which are the precursors of monoterpenoids (C10), sesquiterpenoids (C15), and diterpenoids (C20), respectively. Condensation of these building blocks gives rise to the precursors of sterols (C30) and carotenoids (C40). The MEP/DOXP pathway is absent in higher animals and fungi, but in green plants the MEP/DOXP and mevalonate pathways co-exist in separate cellular compartments. The MEP/DOXP pathway, operating in the plastids, is responsible for the formation of essential oil monoterpenes and linalyl acetate, some sesquiterpenes, diterpenes, and carotenoids and phytol. The mevalonate pathway, operating in the cytosol, gives rise to triterpenes, sterols, and most sesquiterpenes.

## Related pathways
- Glycolysis / Gluconeogenesis; Ubiquinone and other terpenoid-quinone biosynthesis; Cysteine and methionine metabolism; Carotenoid biosynthesis; Sesquiterpenoid and triterpenoid biosynthesis
